Protein modification > protein folding > protein folding catalyst (Cyclophilin)
Asparagus officinalis, MapMan bin assignment (PLAZA 5.0)

Identifier: 18.13.1
Parent bin: Protein modification > protein folding

Genes assigned to this bin (17):
evm.TU.AsparagusV1_01.2428.V1.1, evm.TU.AsparagusV1_01.2810.V1.1, evm.TU.AsparagusV1_01.3097.V1.1, evm.TU.AsparagusV1_01.682.V1.1, evm.TU.AsparagusV1_03.389.V1.1, evm.TU.AsparagusV1_03.563.V1.1, evm.TU.AsparagusV1_04.628.V1.1, evm.TU.AsparagusV1_05.283.V1.1, evm.TU.AsparagusV1_06.1165.V1.1, evm.TU.AsparagusV1_06.1201.V1.1, evm.TU.AsparagusV1_06.1932.V1.1, evm.TU.AsparagusV1_06.905.V1.1, evm.TU.AsparagusV1_07.3967.V1.1, evm.TU.AsparagusV1_08.1219.V1.1, evm.TU.AsparagusV1_08.2331.V1.1, evm.TU.AsparagusV1_09.1407.V1.1, evm.TU.AsparagusV1_Unassigned.782.V1.1
